Atm
Organism: Rattus norvegicus (translated from human by orthology)
Evidence: text mining, prediction, high-throughput screens or automatic expansion of pathway diagrams; not curated as such by hand
Identifier: D4ACL8

Text-mined or predicted regulation:
1. Phosphorylation at Ser1988 by Tgfb1 [REACH, Sparser; PMID 25692175, 29191563, 32714044]; Smad7 [REACH, Sparser; PMID 23221633, 23643526]; H2ac25 [REACH; PMID 12956959, 21147465]; H2ac18 [REACH; PMID 12956959, 21147465]; A6KLN9 [REACH; PMID 12956959, 21147465]; H2aj [REACH; PMID 12956959, 21147465]; A0A8I5ZYY0 [REACH; PMID 12956959, 21147465]; A6KNB5 [REACH; PMID 12956959, 21147465]; A6J3X1 [REACH; PMID 12956959, 21147465]; Hist1h2anl2 [REACH; PMID 12956959, 21147465]; Ifng [BEL-Large-Corpus; PMID 19071156]; Cdk5 [REACH; PMID 19151707]; A6KCI3 [REACH; PMID 28259977]; Rad18 [REACH; PMID 23295675]; A0A0G2K8L3 [REACH; PMID 23666059]; A0A8I6AJ02 [REACH; PMID 16636671]; Rps6ka3 [REACH; PMID 24086335]; A6K6Z2 [REACH; PMID 22493319]; Trim28 [REACH; PMID 32029507]; Map3k21 [REACH; PMID 34839359]; Gtf2b [REACH; PMID 29048667]; Mdc1 [REACH; PMID 20711462]; Prkdc [KEA; PMID 17570479]